# DNA damage response > DNA damage sensing and signalling > DNA damage checkpoint activation > checkpoint activation factor (MEI1)

Organism: Helianthus annuus
Source: MapMan bin assignment (PLAZA 5.0)

Genes assigned to this bin (1):
- HanXRQChr02g0040561

Identifier: 14.1.3.4
Parent bin: DNA damage response > DNA damage sensing and signalling > DNA damage checkpoint activation
